# Cell wall organisation > hemicellulose > arabinogalactan

Organism: Actinidia chinensis
Source: MapMan bin assignment (PLAZA 5.0)

Cell wall organisation > hemicellulose > arabinogalactan > biosynthesis (16):
Actinidia35351, Actinidia14717, Actinidia36038, Actinidia05512, Actinidia02719, Actinidia24206, Actinidia23043, Actinidia07238, Actinidia01537, Actinidia09717, Actinidia26456, Actinidia38744, Actinidia12565, Actinidia22221, Actinidia27804, Actinidia10739

Cell wall organisation > hemicellulose > arabinogalactan > modification (2):
Actinidia36431, Actinidia11982

Identifier: 21.2.5
Parent bin: Cell wall organisation > hemicellulose
Child terms with annotated genes: Cell wall organisation > hemicellulose > arabinogalactan > biosynthesis (16); Cell wall organisation > hemicellulose > arabinogalactan > modification (2)
